Methylglyoxal Metabolism in Ectothiorhodospira haloalkaliphila ATCC 51935
Subsystem of EMBL GEMs Ectothiorhodospira haloalkaliphila ATCC 51935, a genome-scale metabolic model of Ectothiorhodospira haloalkaliphila ATCC 51935. It holds 4 reactions and 4 genes.
The model file names no subsystems; reactions are grouped by the subsystem or pathway that their identifiers have in BiGG, VMH, KEGG or MetaCyc, so a group may be only a fragment of its pathway.

1. Methylglyoxal synthase (MGSA), EC 4.2.3.3
   Dihydroxyacetone phosphate → Methylglyoxal + Phosphate  (cytosol)
   Genes: none (spontaneous)

2. Aldose reductase (methylglyoxal) (ALR2), EC 1.1.1.-
   H+ + Methylglyoxal + NADPH → Acetol + NADP+  (cytosol)
   Genes: WP_025283050.1

3. Lactoylglutathione lyase (LGTHL), EC 4.4.1.5
   Reduced glutathione + Methylglyoxal → (R)-S-Lactoylglutathione  (cytosol)
   Genes: WP_035368970.1

4. Hydroxyacylglutathione hydrolase (GLYOX), EC 3.1.2.6
   H2O + (R)-S-Lactoylglutathione → Reduced glutathione + H+ + D-Lactate  (cytosol)
   Genes: WP_025281985.1 or WP_025282914.1

Genes: WP_025283050.1, WP_025281985.1, WP_025282914.1, WP_035368970.1